Pathway: Ribosome biogenesis in eukaryotes - Geotrypetes seraphini (Gaboon caecilian)
KEGG pathway gsh03008
Organism: Geotrypetes seraphini (Gaboon caecilian) (Eukaryotes > Animals > Amphibians > Gymnophiona)
Genes are placed on KEGG's reference pathway by orthology. The organism may not use every step.
Class: Genetic Information Processing > Translation

Genes:
- POP1 (117355652): ribonucleases P\/MRP protein subunit POP1 isoform X1 [K01164; EC 3.1.26.5]
- 117348724: small subunit 18S ribosomal RNA [K01979]
- 117360156: 5.8S ribosomal RNA [K01986]
- 117355139: casein kinase II subunit alpha [K03097; EC 2.7.11.1]
- CSNK2A2 (117358954): LOW QUALITY PROTEIN: casein kinase II subunit alpha' [K03097; EC 2.7.11.1]
- CSNK2B (117346069): casein kinase II subunit beta [K03115]
- EIF6 (117368944): translation initiation factor 6 [K03264]
- POP5 (117365540): ribonuclease P\/MRP protein subunit POP5 isoform X1 [K03537; EC 3.1.26.5]
- POP4 (117359448): ribonuclease P protein subunit p29 isoform X1 [K03538; EC 3.1.26.5]
- RPP30 (117359184): ribonuclease P protein subunit p30 isoform X1 [K03539; EC 3.1.26.5]
- DROSHA (117355896): ribonuclease 3 [K03685; EC 3.1.26.3]
- GTPBP4 (117354298): nucleolar GTP-binding protein [K06943]
- RIOK1 (117355799): serine/threonine-protein kinase RIO1 isoform X1 [K07178; EC 2.7.11.1]
- RIOK2 (117369387): serine/threonine-protein kinase RIO2 [K07179; EC 2.7.11.1]
- NMD3 (117367278): 60S ribosomal export protein NMD3 [K07562]
- RAN (117364661): GTP-binding nuclear protein Ran [K07936]
- RCL1 (117350882): RNA 3'-terminal phosphate cyclase-like protein [K11108]
- GAR1 (117365549): H/ACA ribonucleoprotein complex subunit 1 [K11128]
- NHP2 (117351506): H/ACA ribonucleoprotein complex subunit 2 [K11129]
- NOP10 (117355340): H/ACA ribonucleoprotein complex subunit 3 [K11130]
- NOB1 (117359846): RNA-binding protein NOB1 [K11883]
- XRN1 (117366703): 5'-3' exoribonuclease 1 [K12618; EC 3.1.13.-]
- XRN2 (117357665): 5'-3' exoribonuclease 2 [K12619; EC 3.1.13.-]
- SNU13 (117353435): U4/U6 small nuclear ribonucleoprotein SNU13 [K12845]
- REXO2 (117347917): oligoribonuclease [K13288; EC 3.1.-.-]
- 117355502: oligoribonuclease [K13288; EC 3.1.-.-]
- NXF1 (117365020): nuclear RNA export factor [K14284]
- NXT2 (117361303): NTF2-related export protein 1/2 [K14285]
- 117368374: NTF2-related export protein 1/2 [K14285]
- XPO1 (117356775): exportin-1 [K14290]
- 117358306: small nucleolar RNA U3 [K14483]
- NAT10 (117352100): N-acetyltransferase 10 [K14521; EC 2.3.1.-]
- RPP38 (117354189): ribonuclease P protein subunit p38 [K14523; EC 3.1.26.5]
- RPP25 (117348519): ribonuclease P protein subunit p25 [K14525; EC 3.1.26.5]
- RPP25L (117356425): ribonuclease P protein subunit p25-like protein [K14525; EC 3.1.26.5]
- POP7 (117350178): ribonuclease P protein subunit p20 [K14527; EC 3.1.26.5]
- 117359086: ribonuclease P protein subunit p20-like [K14527; EC 3.1.26.5]
- RPP40 (117355764): ribonuclease P protein subunit p40 isoform X1 [K14530; EC 3.1.26.5]
- EFL1 (117348628): ribosome assembly protein 1 [K14536; EC 3.6.5.-]
- GNL2 (117365060): nuclear GTP-binding protein [K14537]
- GNL3L (117348973): nuclear GTP-binding protein [K14538]
- GNL3 (117351223): nuclear GTP-binding protein [K14538]
- LSG1 (117367111): large subunit GTPase 1 [K14539; EC 3.6.1.-]
- RRP7A (117353737): ribosomal RNA-processing protein 7 [K14545]
- WDR43 (117356578): U3 small nucleolar RNA-associated protein 5 [K14546]
- UTP4 (117359009): U3 small nucleolar RNA-associated protein 4 [K14548]
- UTP15 (117352704): U3 small nucleolar RNA-associated protein 15 [K14549]
- HEATR1 (117356402): U3 small nucleolar RNA-associated protein 10 [K14550]
- WDR75 (117361611): NET1-associated nuclear protein 1 (U3 small nucleolar RNA-associated protein 17) [K14552]
- UTP18 (117368516): U3 small nucleolar RNA-associated protein 18 [K14553]
- WDR36 (117352588): U3 small nucleolar RNA-associated protein 21 [K14554]
- TBL3 (117369318): U3 small nucleolar RNA-associated protein 13 [K14555]
- WDR3 (117359343): U3 small nucleolar RNA-associated protein 12 [K14556]
- UTP6 (117368218): U3 small nucleolar RNA-associated protein 6 [K14557]
- PWP2 (117359255): periodic tryptophan protein 2 [K14558]
- MPHOSPH10 (117348248): U3 small nucleolar RNA-associated protein MPP10 [K14559]
- IMP3 (117346668): U3 small nucleolar ribonucleoprotein protein IMP3 [K14560]
- IMP4 (117349586): U3 small nucleolar ribonucleoprotein protein IMP4 [K14561]
- NOP56 (117364748): nucleolar protein 56 [K14564]
- NOP58 (117361538): nucleolar protein 58 [K14565]
- FCF1 (117363583): U3 small nucleolar RNA-associated protein 24 [K14566]
- UTP14A (117360580): U3 small nucleolar RNA-associated protein 14 [K14567]
- EMG1 (117350139): ribosomal RNA small subunit methyltransferase NEP1 [K14568; EC 2.1.1.260]
- BMS1 (117359457): ribosome biogenesis protein BMS1 [K14569]
- 117347916: RNA exonuclease [K14570; EC 3.1.-.-]
- REXO1 (117365103): RNA exonuclease [K14570; EC 3.1.-.-]
- REXO5 (117369029): RNA exonuclease [K14570; EC 3.1.-.-]
- NVL (117356634): ribosome biogenesis ATPase [K14571]
- MDN1 (117356881): midasin [K14572]
- RBM28 (117366951): nucleolar protein 4 [K14573]
- SBDS (117348990): ribosome maturation protein SDO1 [K14574]
- AFG2A (117357681): ATPase family gene 2 protein homolog A [K14575]
- AK6 (117351866): adenylate kinase isoenzyme 6 [K18532; EC 2.7.4.3]
